A KEGG organism pathway
Organism: Lelliottia amnigena (Prokaryotes > Bacteria > Enterobacteria > Lelliottia)
Genes are placed on KEGG's reference pathway by orthology. The organism may not use every step.

Reaction sequence 1 (genes listed for only part of it)
1. Palmitoyl-CoA => trans-Hexadec-2-enoyl-CoA. Palmitoyl-CoA + FAD <=> trans-Hexadec-2-enoyl-CoA + FADH2 (R01279, EC 1.3.99.-). Catalysed by acyl-CoA dehydrogenase: fadE (A8A57_04310).
2. trans-Hexadec-2-enoyl-CoA <=> (S)-3-Hydroxyhexadecanoyl-CoA. (S)-3-Hydroxyhexadecanoyl-CoA <=> trans-Hexadec-2-enoyl-CoA + H2O (R04738, EC 4.2.1.17). Catalysed by enoyl-CoA hydratase: A8A57_10330; 3-hydroxyacyl-CoA dehydrogenase / enoyl-CoA hydratase / 3-hydroxybutyryl-CoA epimerase: A8A57_14980; 3-hydroxyacyl-CoA dehydrogenase / enoyl-CoA hydratase / 3-hydroxybutyryl-CoA epimerase / enoyl-CoA isomerase: A8A57_20570.
3. (S)-3-Hydroxyhexadecanoyl-CoA <=> 3-Oxopalmitoyl-CoA. (S)-3-Hydroxyhexadecanoyl-CoA + NAD+ <=> 3-Oxopalmitoyl-CoA + NADH + H+ (R04737, EC 1.1.1.35). Catalysed by 3-hydroxyacyl-CoA dehydrogenase / enoyl-CoA hydratase / 3-hydroxybutyryl-CoA epimerase: A8A57_14980; 3-hydroxyacyl-CoA dehydrogenase / enoyl-CoA hydratase / 3-hydroxybutyryl-CoA epimerase / enoyl-CoA isomerase: A8A57_20570.
4. 3-Oxopalmitoyl-CoA <=> Tetradecanoyl-CoA + Acetyl-CoA. Tetradecanoyl-CoA + Acetyl-CoA <=> CoA + 3-Oxopalmitoyl-CoA (R03991, EC 2.3.1.16). Catalysed by acetyl-CoA acyltransferase: A8A57_14985, A8A57_20575.
5. Tetradecanoyl-CoA => trans-Tetradec-2-enoyl-CoA. Tetradecanoyl-CoA + FAD <=> trans-Tetradec-2-enoyl-CoA + FADH2 (R03990, EC 1.3.99.-). Catalysed by acyl-CoA dehydrogenase: fadE.
6. trans-Tetradec-2-enoyl-CoA <=> (S)-3-Hydroxytetradecanoyl-CoA. (S)-3-Hydroxytetradecanoyl-CoA <=> trans-Tetradec-2-enoyl-CoA + H2O (R04740, EC 4.2.1.17). Catalysed by enoyl-CoA hydratase: A8A57_10330; 3-hydroxyacyl-CoA dehydrogenase / enoyl-CoA hydratase / 3-hydroxybutyryl-CoA epimerase: A8A57_14980; 3-hydroxyacyl-CoA dehydrogenase / enoyl-CoA hydratase / 3-hydroxybutyryl-CoA epimerase / enoyl-CoA isomerase: A8A57_20570.
7. (S)-3-Hydroxytetradecanoyl-CoA <=> 3-Oxotetradecanoyl-CoA. (S)-3-Hydroxytetradecanoyl-CoA + NAD+ <=> 3-Oxotetradecanoyl-CoA + NADH (R04739, EC 1.1.1.35). Catalysed by 3-hydroxyacyl-CoA dehydrogenase / enoyl-CoA hydratase / 3-hydroxybutyryl-CoA epimerase: A8A57_14980; 3-hydroxyacyl-CoA dehydrogenase / enoyl-CoA hydratase / 3-hydroxybutyryl-CoA epimerase / enoyl-CoA isomerase: A8A57_20570.
8. 3-Oxotetradecanoyl-CoA <=> Lauroyl-CoA + Acetyl-CoA. Lauroyl-CoA + Acetyl-CoA <=> CoA + 3-Oxotetradecanoyl-CoA (R03858, EC 2.3.1.16). Catalysed by acetyl-CoA acyltransferase: A8A57_14985, A8A57_20575.
9. Lauroyl-CoA => 2-trans-Dodecenoyl-CoA. Lauroyl-CoA + FAD <=> 2-trans-Dodecenoyl-CoA + FADH2 (R03857, EC 1.3.99.-). Catalysed by acyl-CoA dehydrogenase: fadE.
10. 2-trans-Dodecenoyl-CoA <=> (S)-3-Hydroxydodecanoyl-CoA. (S)-3-Hydroxydodecanoyl-CoA <=> 2-trans-Dodecenoyl-CoA + H2O (R04170, EC 4.2.1.17). Catalysed by enoyl-CoA hydratase: A8A57_10330; 3-hydroxyacyl-CoA dehydrogenase / enoyl-CoA hydratase / 3-hydroxybutyryl-CoA epimerase: A8A57_14980; 3-hydroxyacyl-CoA dehydrogenase / enoyl-CoA hydratase / 3-hydroxybutyryl-CoA epimerase / enoyl-CoA isomerase: A8A57_20570.
11. (S)-3-Hydroxydodecanoyl-CoA <=> 3-Oxododecanoyl-CoA. (S)-3-Hydroxydodecanoyl-CoA + NAD+ <=> 3-Oxododecanoyl-CoA + NADH + H+ (R04741, EC 1.1.1.35). Catalysed by 3-hydroxyacyl-CoA dehydrogenase / enoyl-CoA hydratase / 3-hydroxybutyryl-CoA epimerase: A8A57_14980; 3-hydroxyacyl-CoA dehydrogenase / enoyl-CoA hydratase / 3-hydroxybutyryl-CoA epimerase / enoyl-CoA isomerase: A8A57_20570.
12. 3-Oxododecanoyl-CoA <=> Decanoyl-CoA + Acetyl-CoA. Decanoyl-CoA + Acetyl-CoA <=> CoA + 3-Oxododecanoyl-CoA (R04742, EC 2.3.1.16). Catalysed by acetyl-CoA acyltransferase: A8A57_14985, A8A57_20575.
13. Decanoyl-CoA => trans-Dec-2-enoyl-CoA. Decanoyl-CoA + FAD <=> trans-Dec-2-enoyl-CoA + FADH2 (R04754, EC 1.3.99.-). Catalysed by acyl-CoA dehydrogenase: fadE.
14. trans-Dec-2-enoyl-CoA <=> (S)-Hydroxydecanoyl-CoA. (S)-Hydroxydecanoyl-CoA <=> trans-Dec-2-enoyl-CoA + H2O (R04744, EC 4.2.1.17). Catalysed by enoyl-CoA hydratase: A8A57_10330; 3-hydroxyacyl-CoA dehydrogenase / enoyl-CoA hydratase / 3-hydroxybutyryl-CoA epimerase: A8A57_14980; 3-hydroxyacyl-CoA dehydrogenase / enoyl-CoA hydratase / 3-hydroxybutyryl-CoA epimerase / enoyl-CoA isomerase: A8A57_20570.
15. (S)-Hydroxydecanoyl-CoA <=> 3-Oxodecanoyl-CoA. Reaction R04743. No gene is listed for this step.
16. 3-Oxodecanoyl-CoA <=> Octanoyl-CoA + Acetyl-CoA. Octanoyl-CoA + Acetyl-CoA <=> CoA + 3-Oxodecanoyl-CoA (R03778, EC 2.3.1.16). Catalysed by acetyl-CoA acyltransferase: A8A57_14985, A8A57_20575.
17. Octanoyl-CoA => trans-Oct-2-enoyl-CoA. Octanoyl-CoA + FAD <=> trans-Oct-2-enoyl-CoA + FADH2 (R03777, EC 1.3.99.-). Catalysed by acyl-CoA dehydrogenase: fadE.
18. trans-Oct-2-enoyl-CoA <=> (S)-3-Hydroxyoctanoyl-CoA. (S)-3-Hydroxyoctanoyl-CoA <=> trans-Oct-2-enoyl-CoA + H2O (R04746, EC 4.2.1.17). Catalysed by enoyl-CoA hydratase: A8A57_10330; 3-hydroxyacyl-CoA dehydrogenase / enoyl-CoA hydratase / 3-hydroxybutyryl-CoA epimerase: A8A57_14980; 3-hydroxyacyl-CoA dehydrogenase / enoyl-CoA hydratase / 3-hydroxybutyryl-CoA epimerase / enoyl-CoA isomerase: A8A57_20570.
19. (S)-3-Hydroxyoctanoyl-CoA <=> 3-Oxooctanoyl-CoA. (S)-3-Hydroxyoctanoyl-CoA + NAD+ <=> 3-Oxooctanoyl-CoA + NADH + H+ (R04745, EC 1.1.1.35). Catalysed by 3-hydroxyacyl-CoA dehydrogenase / enoyl-CoA hydratase / 3-hydroxybutyryl-CoA epimerase: A8A57_14980; 3-hydroxyacyl-CoA dehydrogenase / enoyl-CoA hydratase / 3-hydroxybutyryl-CoA epimerase / enoyl-CoA isomerase: A8A57_20570.
20. 3-Oxooctanoyl-CoA <=> Hexanoyl-CoA + Acetyl-CoA. Hexanoyl-CoA + Acetyl-CoA <=> CoA + 3-Oxooctanoyl-CoA (R04747, EC 2.3.1.16). Catalysed by acetyl-CoA acyltransferase: A8A57_14985, A8A57_20575.
21. Hexanoyl-CoA => trans-Hex-2-enoyl-CoA. Hexanoyl-CoA + FAD <=> trans-Hex-2-enoyl-CoA + FADH2 (R04751, EC 1.3.99.-). Catalysed by acyl-CoA dehydrogenase: fadE.
22. trans-Hex-2-enoyl-CoA <=> (S)-Hydroxyhexanoyl-CoA. (S)-Hydroxyhexanoyl-CoA <=> trans-Hex-2-enoyl-CoA + H2O (R04749, EC 4.2.1.17). Catalysed by enoyl-CoA hydratase: A8A57_10330; 3-hydroxyacyl-CoA dehydrogenase / enoyl-CoA hydratase / 3-hydroxybutyryl-CoA epimerase: A8A57_14980; 3-hydroxyacyl-CoA dehydrogenase / enoyl-CoA hydratase / 3-hydroxybutyryl-CoA epimerase / enoyl-CoA isomerase: A8A57_20570.
23. (S)-Hydroxyhexanoyl-CoA <=> 3-Oxohexanoyl-CoA. (S)-Hydroxyhexanoyl-CoA + NAD+ <=> 3-Oxohexanoyl-CoA + NADH + H+ (R04748, EC 1.1.1.35). Catalysed by 3-hydroxyacyl-CoA dehydrogenase / enoyl-CoA hydratase / 3-hydroxybutyryl-CoA epimerase: A8A57_14980; 3-hydroxyacyl-CoA dehydrogenase / enoyl-CoA hydratase / 3-hydroxybutyryl-CoA epimerase / enoyl-CoA isomerase: A8A57_20570.
24. 3-Oxohexanoyl-CoA <=> Butanoyl-CoA + Acetyl-CoA. Acetyl-CoA + Butanoyl-CoA <=> CoA + 3-Oxohexanoyl-CoA (R01177, EC 2.3.1.16, 2.3.1.9). Catalysed by acetyl-CoA C-acetyltransferase: A8A57_17115; acetyl-CoA acyltransferase: A8A57_14985, A8A57_20575.
25. Butanoyl-CoA => Crotonoyl-CoA. Butanoyl-CoA + FAD <=> FADH2 + Crotonoyl-CoA (R01175, EC 1.3.99.-). Catalysed by acyl-CoA dehydrogenase: fadE.
26. Crotonoyl-CoA <=> (S)-3-Hydroxybutanoyl-CoA. (S)-3-Hydroxybutanoyl-CoA <=> Crotonoyl-CoA + H2O (R03026, EC 4.2.1.17). Catalysed by enoyl-CoA hydratase: A8A57_10330; 3-hydroxyacyl-CoA dehydrogenase / enoyl-CoA hydratase / 3-hydroxybutyryl-CoA epimerase: A8A57_14980; 3-hydroxyacyl-CoA dehydrogenase / enoyl-CoA hydratase / 3-hydroxybutyryl-CoA epimerase / enoyl-CoA isomerase: A8A57_20570.
27. (S)-3-Hydroxybutanoyl-CoA <=> Acetoacetyl-CoA. (S)-3-Hydroxybutanoyl-CoA + NAD+ <=> Acetoacetyl-CoA + NADH + H+ (R01975, EC 1.1.1.35). Catalysed by 3-hydroxyacyl-CoA dehydrogenase / enoyl-CoA hydratase / 3-hydroxybutyryl-CoA epimerase: A8A57_14980; 3-hydroxyacyl-CoA dehydrogenase / enoyl-CoA hydratase / 3-hydroxybutyryl-CoA epimerase / enoyl-CoA isomerase: A8A57_20570.
28. Acetoacetyl-CoA <=> Acetyl-CoA. 2 Acetyl-CoA <=> CoA + Acetoacetyl-CoA (R00238, EC 2.3.1.16, 2.3.1.9). Catalysed by acetyl-CoA C-acetyltransferase: A8A57_17115; acetyl-CoA acyltransferase: A8A57_14985, A8A57_20575.

Further reactions
  Hexadecanoic acid <=> Palmitoyl-CoA. ATP + Hexadecanoic acid + CoA <=> AMP + Palmitoyl-CoA + Diphosphate (R01280, EC 6.2.1.3). Catalysed by long-chain-fatty-acid---CoA ligase: A8A57_12350.
  (S)-3-Hydroxybutanoyl-CoA <=> (R)-3-Hydroxybutanoyl-CoA (R03276, EC 5.1.2.3). Catalysed by 3-hydroxyacyl-CoA dehydrogenase / enoyl-CoA hydratase / 3-hydroxybutyryl-CoA epimerase: A8A57_14980; 3-hydroxyacyl-CoA dehydrogenase / enoyl-CoA hydratase / 3-hydroxybutyryl-CoA epimerase / enoyl-CoA isomerase: A8A57_20570.
  Acyl-carrier protein + Long-chain fatty acid <=> Long-chain acyl-[acyl-carrier protein]. ATP + Long-chain fatty acid + Acyl-carrier protein <=> AMP + Diphosphate + Long-chain acyl-[acyl-carrier protein] (R01406, EC 6.2.1.20). Catalysed by acyl-[acyl-carrier-protein]-phospholipid O-acyltransferase / long-chain-fatty-acid--[acyl-carrier-protein] ligase: A8A57_17005.
  cis,cis-3,6-Dodecadienoyl-CoA <=> trans,cis-Lauro-2,6-dienoyl-CoA (R04756, EC 5.3.3.8). Catalysed by 3-hydroxyacyl-CoA dehydrogenase / enoyl-CoA hydratase / 3-hydroxybutyryl-CoA epimerase / enoyl-CoA isomerase: A8A57_20570.
  Primary alcohol <=> Aldehyde. Primary alcohol + NAD+ <=> Aldehyde + NADH + H+ (R00623, EC 1.1.1.1). Catalysed by alcohol dehydrogenase: A8A57_21260; S-(hydroxymethyl)glutathione dehydrogenase / alcohol dehydrogenase: A8A57_10445; acetaldehyde dehydrogenase / alcohol dehydrogenase: A8A57_12005; alcohol dehydrogenase, propanol-preferring: A8A57_11060.
  Aldehyde <=> Fatty acid. Aldehyde + NAD+ + H2O <=> Fatty acid + NADH + H+ (R00631, EC 1.2.1.3). Catalysed by aldehyde dehydrogenase (NAD+): A8A57_02890.
  Oxidized rubredoxin => Reduced rubredoxin. 2 Reduced rubredoxin + NAD+ + H+ <=> 2 Oxidized rubredoxin + NADH (R02000, EC 1.18.1.3). Catalysed by 3-phenylpropionate/trans-cinnamate dioxygenase ferredoxin reductase component: A8A57_17405.

Name of this pathway: Fatty acid degradation - Lelliottia amnigena
KEGG pathway laz00071
Class: Metabolism > Lipid metabolism

Modules complete in this genome
  beta-Oxidation, acyl-CoA synthesis (M00086)
  beta-Oxidation (M00087)
